MapMan bin: DNA damage response > mismatch repair (MMR) > MLH1-PMS1 heterodimer > component MLH1
Species: Hordeum vulgare
Database: MapMan bin assignment (PLAZA 5.0)
Identifier: 14.7.2.1
Parent bin: DNA damage response > mismatch repair (MMR) > MLH1-PMS1 heterodimer

Genes assigned to this bin (1):
- Horvu_MOREX_3H01G675700
